MapMan bin: Protein modification > glycosylation > N-linked glycosylation > dolichol-phosphate-linked oligosaccharide precursor assembly > UDP-N-acetylglucosamine-phosphate transferase (ALG7)
Species: Daucus carota
Database: MapMan bin assignment (PLAZA 5.0)
Identifier: 18.1.1.4.1
Parent bin: Protein modification > glycosylation > N-linked glycosylation > dolichol-phosphate-linked oligosaccharide precursor assembly

Genes assigned to this bin (2):
- DCAR_016970
- DCAR_020539
